Molybdopterin biosynthesis in Streptomyces davaonensis JCM 4913

Class: Cofactor biosynthesis. Proteins placed by automatic annotation (unreviewed entries).

Member: molybdopterin molybdotransferase (EC 2.10.1.1). Genes: moaE2 (BN159_5087, K4QZJ5), BN159_4404 (K4R610)
  adenylyl-molybdopterin + molybdate = Mo-molybdopterin + AMP + H(+) [RHEA:35047]
Member: GTP 3',8-cyclase (EC 4.1.99.22). Genes: moaA (BN159_6710, K4RDP2)
  GTP + AH2 + S-adenosyl-L-methionine = (8S)-3',8-cyclo-7,8-dihydroguanosine 5'-triphosphate + 5'-deoxyadenosine + L-methionine + A + H(+) [RHEA:49576]
Member: cyclic pyranopterin monophosphate synthase (EC 4.6.1.17). Genes: moaC (BN159_5088, K4R8L6)
  (8S)-3',8-cyclo-7,8-dihydroguanosine 5'-triphosphate = cyclic pyranopterin phosphate + diphosphate [RHEA:49580]
Other members. Genes: BN159_5089 (K4R7Y8)
